XMP biosynthesis via de novo pathway in Francisella tularensis subsp. tularensis SCHU S4

Class: Purine metabolism. Proteins placed by automatic annotation (unreviewed entries).

Sub-pathway: XMP from IMP
Step 1 of 1: IMP dehydrogenase (EC 1.1.1.205). Genes: guaB (FTT_1317c, Q5NFC2)
  IMP + NAD(+) + H2O = XMP + NADH + H(+) [RHEA:11708]
